Organism: Lupinus albus
Source: MapMan bin assignment (PLAZA 5.0)

Genes assigned to this bin (1):
- Lalb_Chr19g0127781

MapMan bin: Coenzyme metabolism > iron-sulfur cluster assembly machinery > plastidial SUF system > transfer phase > redox-dependent regulator (BolA4)
Identifier: 7.11.1.2.5
Parent bin: Coenzyme metabolism > iron-sulfur cluster assembly machinery > plastidial SUF system > transfer phase
